Fatty acid biosynthesis in Massilia cavernae

Class: Lipid metabolism. Proteins placed by automatic annotation (unreviewed entries).

Member: 3-oxoacyl-[acyl-carrier-protein] reductase (EC 1.1.1.100). Genes: fabG (D3872_01700, A0A418Y7U5)
  a (3R)-hydroxyacyl-[ACP] + NADP(+) = a 3-oxoacyl-[ACP] + NADPH + H(+) [RHEA:17397]
Member: beta-ketoacyl-[acyl-carrier-protein] synthase I (EC 2.3.1.41); beta-ketoacyl-[acyl-carrier-protein] synthase II (EC 2.3.1.179). Genes: fabF (D3872_01710, A0A418Y7P1)
  a fatty acyl-[ACP] + malonyl-[ACP] + H(+) = a 3-oxoacyl-[ACP] + holo-[ACP] + CO2 [RHEA:22836]
  (9Z)-hexadecenoyl-[ACP] + malonyl-[ACP] + H(+) = 3-oxo-(11Z)-octadecenoyl-[ACP] + holo-[ACP] + CO2 [RHEA:55040]
Other members. Genes: D3872_21340 (A0A418XEL8), acpP (D3872_01705, A0A418Y7Q0)
